Organism: Phyllobacterium phragmitis. Proteins placed by automatic annotation (unreviewed entries).

Member: tRNA (guanine(46)-N(7))-methyltransferase (EC 2.1.1.33). Genes: trmB (C5748_06405, A0A2S9IUP8)
  guanosine(46) in tRNA + S-adenosyl-L-methionine = N(7)-methylguanosine(46) in tRNA + S-adenosyl-L-homocysteine [RHEA:42708]

Pathway: N(7)-methylguanine-tRNA biosynthesis (trna modification) in Phyllobacterium phragmitis.
